A KEGG organism pathway
Organism: Pandoraea commovens (Prokaryotes > Bacteria > Betaproteobacteria > Pandoraea)
Projected from a reference pathway through KEGG orthologs, so not all of it need apply to this organism.

Reactions
* Acetyl-CoA <=> Acetyl phosphate. Acetyl-CoA + Orthophosphate <=> CoA + Acetyl phosphate (R00230, EC 2.3.1.8). Catalysed by phosphate acetyltransferase: pta (NTU39_04250).
* Sulfoacetaldehyde => Acetyl phosphate + Sulfite. Sulfoacetaldehyde + Orthophosphate <=> Acetyl phosphate + Sulfite (R05651, EC 2.3.3.15). Catalysed by sulfoacetaldehyde acetyltransferase: xsc (NTU39_04255).
* Sulfoacetate => Sulfoacetyl-CoA. Sulfoacetate + CoA + ATP <=> Sulfoacetyl-CoA + AMP + Diphosphate (R13030, EC 6.2.1.-). Catalysed by sulfoacetate-CoA ligase: NTU39_06475.
* Sulfoacetyl-CoA => Sulfoacetaldehyde. Sulfoacetaldehyde + CoA + NADP+ <=> Sulfoacetyl-CoA + NADPH + H+ (R09557, EC 1.2.1.81). Catalysed by sulfoacetaldehyde dehydrogenase: NTU39_06470.
* L-Glutamate => 2-Oxoglutarate. L-Glutamate + NAD+ + H2O <=> 2-Oxoglutarate + Ammonia + NADH + H+ (R00243, EC 1.4.1.2). Catalysed by glutamate dehydrogenase: NTU39_18415.
* Taurine => 5-L-Glutamyl-taurine. (5-L-Glutamyl)-peptide + Taurine <=> Peptide + 5-L-Glutamyl-taurine (R01687, EC 2.3.2.2). Catalysed by gamma-glutamyltranspeptidase / glutathione hydrolase: ggt (NTU39_06140), NTU39_06215.
* L-Alanine <=> Pyruvate. L-Alanine + NAD+ + H2O <=> Pyruvate + Ammonia + NADH + H+ (R00396, EC 1.4.1.1). Catalysed by alanine dehydrogenase: ald (NTU39_09590).

This pathway is Taurine and hypotaurine metabolism - Pandoraea commovens.
KEGG pathway pcom00430
Class: Metabolism > Metabolism of other amino acids
